Organism: Panicum virgatum
Source: SwitchgrassCyc enzyme list, placed on PMN pathways by enzyme name (computationally predicted pathway/genome database)

Steps:
1. UDP-N-acetyl-α-D-glucosamine + a (3R)-3-hydroxytetradecanoyl-[acp] => UDP-3-O-[(3R)-3-hydroxymyristoyl]-N-acetyl-α-D-glucosamine + a soluble [acyl-carrier protein] (EC 2.3.1.129)
   enzyme: UDP-N-acetylglucosamine acyltransferase, encoded by Pavir.5NG472200, Pavir.5KG467800
2. UDP-3-O-[(3R)-3-hydroxymyristoyl]-N-acetyl-α-D-glucosamine + H2O => UDP-3-O-[(3R)-3-hydroxymyristoyl]-α-D-glucosamine + acetate (EC 3.5.1.108)
   enzyme: UDP-3-O-acyl-N-acetylglucosamine deacetylase, encoded by Pavir.9KG541000, Pavir.9NG840400
3. a (3R)-3-hydroxytetradecanoyl-[acp] + UDP-3-O-[(3R)-3-hydroxymyristoyl]-α-D-glucosamine => UDP-2-N,3-O-bis[(3R)-3-hydroxytetradecanoyl]-α-D-glucosamine + a soluble [acyl-carrier protein] + H+ (EC 2.3.1.191)
   enzyme: UDP-3-O-(3-hydroxymyristoyl)glucosamine N-acyltransferase, encoded by Pavir.2KG219900, Pavir.2NG264900
4. H2O + UDP-2-N,3-O-bis[(3R)-3-hydroxytetradecanoyl]-α-D-glucosamine => 2 H+ + lipid X (E. coli) + UMP (EC 3.6.1.54)
   enzyme: UDP-2,3-diacylglucosamine diphosphatase, encoded by Pavir.4NG310400, Pavir.4KG377600
5. lipid X (E. coli) + UDP-2-N,3-O-bis[(3R)-3-hydroxytetradecanoyl]-α-D-glucosamine => lipid A disaccharide (E. coli) + UDP + H+ (EC 2.4.1.182)
   enzyme: lipid A disaccharide synthase, encoded by Pavir.5NG500100, Pavir.5KG542000
6. lipid A disaccharide (E. coli) + ATP => lipid IVA (E. coli) + ADP + H+ (EC 2.7.1.130)
   enzyme: tetraacyldisaccharide 4'-kinase, encoded by Pavir.3NG300106, Pavir.3KG564500

Genes (12): Pavir.5NG472200, Pavir.5KG467800, Pavir.9KG541000, Pavir.9NG840400, Pavir.2KG219900, Pavir.2NG264900, Pavir.4NG310400, Pavir.4KG377600, Pavir.5NG500100, Pavir.5KG542000, Pavir.3NG300106, Pavir.3KG564500

The pathway described above is: lipid IVA biosynthesis

Identifier: NAGLIPASYN-PWY
Synonyms: lipid-A-precursor biosynthesis (E. coli)
Pathway class: Lipid IVA Biosynthesis
Linked pathways: UDP-N-acetyl-α-D-glucosamine -> UDP-N-acetyl-D-glucosamine biosynthesis I; lipid IVA (E. coli) -> Kdo transfer to lipid IVA I; a (3R)-3-hydroxytetradecanoyl-[acp] -> palmitate biosynthesis II (bacteria and plants)
Evidence in the reference record: experimental

Summary (from the reference record of this pathway):
Lipid A is a major cell envelop component of Gram-negative bacteria. There is no evidence of existence of lipid A in plants. However many gene homologous of the pathway have been identified from the Arabidopsis genome. It suggests that plants may use a similar pathway in synthesizing structural-similar compounds.
